Pathway: Fatty acid biosynthesis - Candidatus Bandiella numerosa
KEGG pathway bnu00061
Organism: Candidatus Bandiella numerosa (Prokaryotes > Bacteria > Alphaproteobacteria > Bandiella)
Derived from the reference map by orthology, which does not show that the pathway is active here.
Class: Metabolism > Lipid metabolism

Fatty acid biosynthesis, elongation (module M00083, complete in this genome):
1) Acetyl-[acyl-carrier protein] + Malonyl-[acyl-carrier protein] => Acetoacetyl-[acp]. Acetyl-[acyl-carrier protein] + Malonyl-[acyl-carrier protein] <=> Acetoacetyl-[acp] + CO2 + Acyl-carrier protein (R04355, EC 2.3.1.179). Catalysed by 3-oxoacyl-[acyl-carrier-protein] synthase II: fabF (N3Z17_00660).
2) Acetoacetyl-[acp] <=> (3R)-3-Hydroxybutanoyl-[acyl-carrier protein]. (3R)-3-Hydroxybutanoyl-[acyl-carrier protein] + NADP+ <=> Acetoacetyl-[acp] + NADPH + H+ (R04533, EC 1.1.1.100). Catalysed by 3-oxoacyl-[acyl-carrier protein] reductase: fabG (N3Z17_02630).
3) (3R)-3-Hydroxybutanoyl-[acyl-carrier protein] <=> But-2-enoyl-[acyl-carrier protein]. (3R)-3-Hydroxybutanoyl-[acyl-carrier protein] <=> But-2-enoyl-[acyl-carrier protein] + H2O (R04428, EC 4.2.1.59). Catalysed by 3-hydroxyacyl-[acyl-carrier-protein] dehydratase: fabZ (N3Z17_03790).
4) But-2-enoyl-[acyl-carrier protein] <=> Butyryl-[acp]. Butyryl-[acp] + NAD+ <=> But-2-enoyl-[acyl-carrier protein] + NADH + H+ (R04429, EC 1.3.1.9). Catalysed by enoyl-[acyl-carrier protein] reductase I: N3Z17_01695. Alternatively: Butyryl-[acp] + NADP+ <=> But-2-enoyl-[acyl-carrier protein] + NADPH + H+ (R04430, EC 1.3.1.10). Catalysed by enoyl-[acyl-carrier protein] reductase I: N3Z17_01695.
5) Butyryl-[acp] + Malonyl-[acyl-carrier protein] => 3-Oxohexanoyl-[acp]. Butyryl-[acp] + Malonyl-[acyl-carrier protein] <=> 3-Oxohexanoyl-[acp] + CO2 + Acyl-carrier protein (R04952, EC 2.3.1.179). Catalysed by 3-oxoacyl-[acyl-carrier-protein] synthase II: fabF.
6) 3-Oxohexanoyl-[acp] <=> (3R)-3-Hydroxyhexanoyl-[acyl-carrier protein]. (3R)-3-Hydroxyhexanoyl-[acyl-carrier protein] + NADP+ <=> 3-Oxohexanoyl-[acp] + NADPH + H+ (R04953, EC 1.1.1.100). Catalysed by 3-oxoacyl-[acyl-carrier protein] reductase: fabG.
7) (3R)-3-Hydroxyhexanoyl-[acyl-carrier protein] <=> trans-Hex-2-enoyl-[acp]. (3R)-3-Hydroxyhexanoyl-[acyl-carrier protein] <=> trans-Hex-2-enoyl-[acp] + H2O (R04954, EC 4.2.1.59). Catalysed by 3-hydroxyacyl-[acyl-carrier-protein] dehydratase: fabZ.
8) trans-Hex-2-enoyl-[acp] <=> Hexanoyl-[acp]. Hexanoyl-[acp] + NAD+ <=> trans-Hex-2-enoyl-[acp] + NADH + H+ (R04955, EC 1.3.1.9). Catalysed by enoyl-[acyl-carrier protein] reductase I: N3Z17_01695. Alternatively: Hexanoyl-[acp] + NADP+ <=> trans-Hex-2-enoyl-[acp] + NADPH + H+ (R04956, EC 1.3.1.10). Catalysed by enoyl-[acyl-carrier protein] reductase I: N3Z17_01695.
9) Hexanoyl-[acp] + Malonyl-[acyl-carrier protein] => 3-Oxooctanoyl-[acp]. Hexanoyl-[acp] + Malonyl-[acyl-carrier protein] <=> 3-Oxooctanoyl-[acp] + CO2 + Acyl-carrier protein (R04957, EC 2.3.1.179). Catalysed by 3-oxoacyl-[acyl-carrier-protein] synthase II: fabF.
10) 3-Oxooctanoyl-[acp] <=> (3R)-3-Hydroxyoctanoyl-[acyl-carrier protein]. (3R)-3-Hydroxyoctanoyl-[acyl-carrier protein] + NADP+ <=> 3-Oxooctanoyl-[acp] + NADPH + H+ (R04536, EC 1.1.1.100). Catalysed by 3-oxoacyl-[acyl-carrier protein] reductase: fabG.
11) (3R)-3-Hydroxyoctanoyl-[acyl-carrier protein] <=> trans-Oct-2-enoyl-[acp]. (3R)-3-Hydroxyoctanoyl-[acyl-carrier protein] <=> trans-Oct-2-enoyl-[acp] + H2O (R04537, EC 4.2.1.59). Catalysed by 3-hydroxyacyl-[acyl-carrier-protein] dehydratase: fabZ.
12) trans-Oct-2-enoyl-[acp] <=> Octanoyl-[acp]. Octanoyl-[acp] + NAD+ <=> trans-Oct-2-enoyl-[acp] + NADH + H+ (R04958, EC 1.3.1.9). Catalysed by enoyl-[acyl-carrier protein] reductase I: N3Z17_01695. Alternatively: Octanoyl-[acp] + NADP+ <=> trans-Oct-2-enoyl-[acp] + NADPH + H+ (R04959, EC 1.3.1.10). Catalysed by enoyl-[acyl-carrier protein] reductase I: N3Z17_01695.
13) Octanoyl-[acp] + Malonyl-[acyl-carrier protein] => 3-Oxodecanoyl-[acp]. Octanoyl-[acp] + Malonyl-[acyl-carrier protein] <=> 3-Oxodecanoyl-[acp] + CO2 + Acyl-carrier protein (R04960, EC 2.3.1.179). Catalysed by 3-oxoacyl-[acyl-carrier-protein] synthase II: fabF.
14) 3-Oxodecanoyl-[acp] <=> (3R)-3-Hydroxydecanoyl-[acyl-carrier protein]. (3R)-3-Hydroxydecanoyl-[acyl-carrier protein] + NADP+ <=> 3-Oxodecanoyl-[acp] + NADPH (R04534, EC 1.1.1.100). Catalysed by 3-oxoacyl-[acyl-carrier protein] reductase: fabG.
15) (3R)-3-Hydroxydecanoyl-[acyl-carrier protein] <=> trans-Dec-2-enoyl-[acp]. (3R)-3-Hydroxydecanoyl-[acyl-carrier protein] <=> trans-Dec-2-enoyl-[acp] + H2O (R04535, EC 4.2.1.59). Catalysed by 3-hydroxyacyl-[acyl-carrier-protein] dehydratase: fabZ.
16) trans-Dec-2-enoyl-[acp] <=> Decanoyl-[acp]. Decanoyl-[acp] + NAD+ <=> trans-Dec-2-enoyl-[acp] + NADH + H+ (R04961, EC 1.3.1.9). Catalysed by enoyl-[acyl-carrier protein] reductase I: N3Z17_01695. Alternatively: Decanoyl-[acp] + NADP+ <=> trans-Dec-2-enoyl-[acp] + NADPH + H+ (R04962, EC 1.3.1.10). Catalysed by enoyl-[acyl-carrier protein] reductase I: N3Z17_01695.
17) Decanoyl-[acp] + Malonyl-[acyl-carrier protein] => 3-Oxododecanoyl-[acp]. Decanoyl-[acp] + Malonyl-[acyl-carrier protein] <=> 3-Oxododecanoyl-[acp] + CO2 + Acyl-carrier protein (R04963, EC 2.3.1.179). Catalysed by 3-oxoacyl-[acyl-carrier-protein] synthase II: fabF.
18) 3-Oxododecanoyl-[acp] <=> (3R)-3-Hydroxydodecanoyl-[acyl-carrier protein]. (3R)-3-Hydroxydodecanoyl-[acyl-carrier protein] + NADP+ <=> 3-Oxododecanoyl-[acp] + NADPH + H+ (R04964, EC 1.1.1.100). Catalysed by 3-oxoacyl-[acyl-carrier protein] reductase: fabG.
19) (3R)-3-Hydroxydodecanoyl-[acyl-carrier protein] <=> trans-Dodec-2-enoyl-[acp]. (3R)-3-Hydroxydodecanoyl-[acyl-carrier protein] <=> trans-Dodec-2-enoyl-[acp] + H2O (R04965, EC 4.2.1.59). Catalysed by 3-hydroxyacyl-[acyl-carrier-protein] dehydratase: fabZ.
20) trans-Dodec-2-enoyl-[acp] <=> Dodecanoyl-[acyl-carrier protein]. Dodecanoyl-[acyl-carrier protein] + NAD+ <=> trans-Dodec-2-enoyl-[acp] + NADH + H+ (R04724, EC 1.3.1.9). Catalysed by enoyl-[acyl-carrier protein] reductase I: N3Z17_01695. Alternatively: Dodecanoyl-[acyl-carrier protein] + NADP+ <=> trans-Dodec-2-enoyl-[acp] + NADPH + H+ (R04725, EC 1.3.1.10). Catalysed by enoyl-[acyl-carrier protein] reductase I: N3Z17_01695.
21) Dodecanoyl-[acyl-carrier protein] + Malonyl-[acyl-carrier protein] => 3-Oxotetradecanoyl-[acp]. Dodecanoyl-[acyl-carrier protein] + Malonyl-[acyl-carrier protein] <=> 3-Oxotetradecanoyl-[acp] + CO2 + Acyl-carrier protein (R04726, EC 2.3.1.179). Catalysed by 3-oxoacyl-[acyl-carrier-protein] synthase II: fabF.
22) 3-Oxotetradecanoyl-[acp] <=> (3R)-3-Hydroxytetradecanoyl-[acyl-carrier protein]. (3R)-3-Hydroxytetradecanoyl-[acyl-carrier protein] + NADP+ <=> 3-Oxotetradecanoyl-[acp] + NADPH + H+ (R04566, EC 1.1.1.100). Catalysed by 3-oxoacyl-[acyl-carrier protein] reductase: fabG.
23) (3R)-3-Hydroxytetradecanoyl-[acyl-carrier protein] <=> trans-Tetradec-2-enoyl-[acp]. (3R)-3-Hydroxytetradecanoyl-[acyl-carrier protein] <=> trans-Tetradec-2-enoyl-[acp] + H2O (R04568, EC 4.2.1.59). Catalysed by 3-hydroxyacyl-[acyl-carrier-protein] dehydratase: fabZ.
24) trans-Tetradec-2-enoyl-[acp] <=> Tetradecanoyl-[acp]. Tetradecanoyl-[acp] + NAD+ <=> trans-Tetradec-2-enoyl-[acp] + NADH + H+ (R04966, EC 1.3.1.9). Catalysed by enoyl-[acyl-carrier protein] reductase I: N3Z17_01695. Alternatively: Tetradecanoyl-[acp] + NADP+ <=> trans-Tetradec-2-enoyl-[acp] + NADPH + H+ (R04967, EC 1.3.1.10). Catalysed by enoyl-[acyl-carrier protein] reductase I: N3Z17_01695.
25) Tetradecanoyl-[acp] + Malonyl-[acyl-carrier protein] => 3-Oxohexadecanoyl-[acp]. Tetradecanoyl-[acp] + Malonyl-[acyl-carrier protein] <=> 3-Oxohexadecanoyl-[acp] + CO2 + Acyl-carrier protein (R04968, EC 2.3.1.179). Catalysed by 3-oxoacyl-[acyl-carrier-protein] synthase II: fabF.
26) 3-Oxohexadecanoyl-[acp] <=> (3R)-3-Hydroxypalmitoyl-[acyl-carrier protein]. (3R)-3-Hydroxypalmitoyl-[acyl-carrier protein] + NADP+ <=> 3-Oxohexadecanoyl-[acp] + NADPH + H+ (R04543, EC 1.1.1.100). Catalysed by 3-oxoacyl-[acyl-carrier protein] reductase: fabG.
27) (3R)-3-Hydroxypalmitoyl-[acyl-carrier protein] <=> trans-Hexadec-2-enoyl-[acp]. (3R)-3-Hydroxypalmitoyl-[acyl-carrier protein] <=> trans-Hexadec-2-enoyl-[acp] + H2O (R04544, EC 4.2.1.59). Catalysed by 3-hydroxyacyl-[acyl-carrier-protein] dehydratase: fabZ.
28) trans-Hexadec-2-enoyl-[acp] <=> Hexadecanoyl-[acp]. Hexadecanoyl-[acp] + NAD+ <=> trans-Hexadec-2-enoyl-[acp] + NADH + H+ (R04969, EC 1.3.1.9). Catalysed by enoyl-[acyl-carrier protein] reductase I: N3Z17_01695. Alternatively: Hexadecanoyl-[acp] + NADP+ <=> trans-Hexadec-2-enoyl-[acp] + NADPH + H+ (R04970, EC 1.3.1.10). Catalysed by enoyl-[acyl-carrier protein] reductase I: N3Z17_01695.

Fatty acid biosynthesis, initiation (module M00082, partly present):
1) Acetyl-CoA <=> Malonyl-CoA. Reaction R00742. No gene is listed for this step.
2) Malonyl-CoA => Malonyl-[acyl-carrier protein]. Malonyl-CoA + Acyl-carrier protein <=> CoA + Malonyl-[acyl-carrier protein] (R01626, EC 2.3.1.39). Catalysed by [acyl-carrier-protein] S-malonyltransferase: fabD (N3Z17_02625).
3) From the substrate of step 1: Acetyl-CoA => Acetyl-[acyl-carrier protein]. Reaction R01624. No gene is listed for this step.
4) Acetyl-[acyl-carrier protein] + Malonyl-[acyl-carrier protein] => Acetoacetyl-[acp]. Reaction R04355 (fabF), as in step 1 of module M00083.
* Alternative to steps 3-4: Acetyl-CoA + Malonyl-[acyl-carrier protein] => Acetoacetyl-[acp]. Acetyl-CoA + Malonyl-[acyl-carrier protein] <=> Acetoacetyl-[acp] + CoA + CO2 (R10707, EC 2.3.1.180). Catalysed by 3-oxoacyl-[acyl-carrier-protein] synthase III: N3Z17_03030.

Further reactions:
* Acyl-[acyl-carrier protein] + Malonyl-[acyl-carrier protein] => 3-Oxoacyl-[acyl-carrier protein]. Acyl-[acyl-carrier protein] + Malonyl-[acyl-carrier protein] <=> 3-Oxoacyl-[acyl-carrier protein] + CO2 + Acyl-carrier protein (R02768, EC 2.3.1.179). Catalysed by 3-oxoacyl-[acyl-carrier-protein] synthase II: fabF.
* 3-Oxoacyl-[acyl-carrier protein] <=> (3R)-3-Hydroxyacyl-[acyl-carrier protein]. (3R)-3-Hydroxyacyl-[acyl-carrier protein] + NADP+ <=> 3-Oxoacyl-[acyl-carrier protein] + NADPH + H+ (R02767, EC 1.1.1.100). Catalysed by 3-oxoacyl-[acyl-carrier protein] reductase: fabG.
* (3R)-3-Hydroxyacyl-[acyl-carrier protein] <=> trans-2,3-Dehydroacyl-[acyl-carrier protein]. (3R)-3-Hydroxyacyl-[acyl-carrier protein] <=> trans-2,3-Dehydroacyl-[acyl-carrier protein] + H2O (R10208, EC 4.2.1.59). Catalysed by 3-hydroxyacyl-[acyl-carrier-protein] dehydratase: fabZ.
* trans-2,3-Dehydroacyl-[acyl-carrier protein] <=> Acyl-[acyl-carrier protein]. Acyl-[acyl-carrier protein] + NAD+ <=> trans-2,3-Dehydroacyl-[acyl-carrier protein] + NADH + H+ (R01403, EC 1.3.1.9). Catalysed by enoyl-[acyl-carrier protein] reductase I: N3Z17_01695.
* trans-2,3-Dehydroacyl-[acyl-carrier protein] <=> Acyl-[acyl-carrier protein]. Acyl-[acyl-carrier protein] + NADP+ <=> trans-2,3-Dehydroacyl-[acyl-carrier protein] + NADPH + H+ (R01404, EC 1.3.1.10). Catalysed by enoyl-[acyl-carrier protein] reductase I: N3Z17_01695.
* Hexadecanoyl-[acp] + Malonyl-[acyl-carrier protein] => 3-Oxostearoyl-[acp]. Hexadecanoyl-[acp] + Malonyl-[acyl-carrier protein] <=> 3-Oxostearoyl-[acp] + Acyl-carrier protein + CO2 (R07762, EC 2.3.1.179). Catalysed by 3-oxoacyl-[acyl-carrier-protein] synthase II: fabF.
* 3-Oxostearoyl-[acp] <=> (3R)-3-Hydroxyoctadecanoyl-[acyl-carrier protein]. 3-Oxostearoyl-[acp] + NADPH + H+ <=> (3R)-3-Hydroxyoctadecanoyl-[acyl-carrier protein] + NADP+ (R07763, EC 1.1.1.100). Catalysed by 3-oxoacyl-[acyl-carrier protein] reductase: fabG.
* (3R)-3-Hydroxyoctadecanoyl-[acyl-carrier protein] <=> (2E)-Octadecenoyl-[acp]. (3R)-3-Hydroxyoctadecanoyl-[acyl-carrier protein] <=> (2E)-Octadecenoyl-[acp] + H2O (R07764, EC 2.3.1.-, 4.2.1.-). Catalysed by 3-hydroxyacyl-[acyl-carrier-protein] dehydratase: fabZ.
* (2E)-Octadecenoyl-[acp] <=> Octadecanoyl-[acyl-carrier protein]. (2E)-Octadecenoyl-[acp] + NADH + H+ <=> Octadecanoyl-[acyl-carrier protein] + NAD+ (R07765, EC 1.3.1.9). Catalysed by enoyl-[acyl-carrier protein] reductase I: N3Z17_01695.

Other genes on the map:
* acpP (N3Z17_00665): acyl carrier protein [K02078]

Modules complete in this genome:
* Fatty acid biosynthesis, elongation (M00083)
